Haecon_GEMv0.1 (haecon-GEM): Aminoacyl-tRNA biosynthesis
Organism: Haemonchus contortus
14 reactions and 15 genes.

- ATP + tRNA(tyr) + tyrosine -> AMP + L-tyrosyl-tRNA(tyr) + PPi in the cytosol. L-Tyrosine:tRNA(Tyr) ligase (AMP-forming) (EC 6.1.1.1), encoded by V3C99_004497.
- alanine + ATP + tRNA(ala) -> AMP + L-alanyl-tRNA(ala) + PPi in the cytosol. L-Alanine:tRNA(Ala) ligase (AMP-forming) (EC 6.1.1.7), encoded by V3C99_003511.
- arginine + ATP + tRNA(arg) -> AMP + L-arginyl-tRNA(arg) + PPi in the cytosol. L-Arginine:tRNA(Arg) ligase (AMP-forming) (EC 6.1.1.19), encoded by V3C99_001316.
- asparagine + ATP + tRNA(asn) -> AMP + L-asparaginyl-tRNA(asn) + PPi in the cytosol. L-Asparagine:tRNA(Asn) ligase (AMP-forming) (EC 6.1.1.22), encoded by V3C99_006278.
- aspartate + ATP + tRNA(asp) -> AMP + L-aspartyl-tRNA(asp) + PPi in the cytosol. L-Aspartate:tRNA(Asp) ligase (AMP-forming) (EC 6.1.1.12), encoded by V3C99_001130.
- ATP + glutamine + tRNA(gln) -> AMP + L-glutaminyl-tRNA(gln) + PPi in the cytosol. L-Glutamine:tRNA(Gln) ligase (AMP-forming) (EC 6.1.1.18), encoded by V3C99_008052.
- ATP + glycine + tRNA(gly) -> AMP + glycyl-tRNA(gly) + PPi in the cytosol. glycine:tRNA(Gly) ligase (AMP-forming) (EC 6.1.1.14), encoded by V3C99_002295.
- ATP + histidine + tRNA(his) -> AMP + L-histidyl-tRNA(his) + PPi in the cytosol. L-Histidine:tRNA(His) ligase (AMP-forming) (EC 6.1.1.21), encoded by V3C99_009250.
- ATP + leucine + tRNA(leu) -> AMP + L-leucyl-tRNA(leu) + PPi in the cytosol. L-Leucine:tRNA(Leu) ligase (AMP-forming) (EC 6.1.1.4), encoded by V3C99_001740.
- ATP + lysine + tRNA(lys) -> AMP + L-lysyl-tRNA(lys) + PPi in the cytosol. L-lysine:tRNALys ligase (AMP-forming) (EC 6.1.1.6), encoded by V3C99_001973.
- ATP + methionine + tRNA(met) -> AMP + L-methionyl-tRNA(met) + PPi in the cytosol. L-Methionine:tRNAMet ligase (AMP-forming) (EC 6.1.1.10), encoded by V3C99_007422.
- ATP + phenylalanine + tRNA(phe) -> AMP + L-phenylalanyl-tRNA(phe) + PPi in the cytosol. L-Phenylalanine:tRNA(Ala) ligase (AMP-forming) (EC 6.1.1.20), encoded by V3C99_001710 and V3C99_011026.
- ATP + serine + tRNA(ser) -> AMP + L-seryl-tRNA(ser) + PPi in the cytosol. L-Serine:tRNA(Ser) ligase (AMP-forming) (EC 6.1.1.11), encoded by V3C99_006811.
- ATP + threonine + tRNA(thr) -> AMP + L-threonyl-tRNA(thr) + PPi in the cytosol. L-Threonine:tRNA(Thr) ligase (AMP-forming) (EC 6.1.1.3), encoded by V3C99_006339.

Genes: V3C99_004497, V3C99_003511, V3C99_001316, V3C99_006278, V3C99_001130, V3C99_008052, V3C99_002295, V3C99_009250, V3C99_001740, V3C99_001973, V3C99_007422, V3C99_001710, V3C99_011026, V3C99_006811, V3C99_006339